Metabolic network rhea_THEPD of Thermofilum pendens (strain DSM 2475 / Hrk 5): one group of reactions.

- geranylgeranylglycerol-phosphate geranylgeranyltransferase: diphosphate + 2,3-bis-O-(geranylgeranyl)-sn-glycerol 1-phosphate <=> sn-3-O-(geranylgeranyl)glycerol 1-phosphate + (2E,6E,10E)-geranylgeranyl diphosphate [generic compartment 1]. Genes: TPEN_RS07425
- phosphoglycerol geranylgeranyltransferase: diphosphate + sn-3-O-(geranylgeranyl)glycerol 1-phosphate <=> sn-glycerol 1-phosphate + (2E,6E,10E)-geranylgeranyl diphosphate [generic compartment 1]. Genes: TPEN_RS03285
- heme o synthase: diphosphate + Fe(II)-heme o <=> (2E,6E)-farnesyl diphosphate + heme b + H2O [generic compartment 1]. Genes: cyoE

Group: Transferases: transferring alkyl or aryl groups, other than methyl groups (EC 2.5)
